Organism: Acetatifactor muris. Proteins placed by automatic annotation (unreviewed entries).

Sub-pathway: (S)-lactate from pyruvate
Step 1 of 1: L-lactate dehydrogenase (EC 1.1.1.27). Genes: ldh_2 (AMURIS_04466, A0A2K4ZML7)
  (S)-lactate + NAD(+) = pyruvate + NADH + H(+) [RHEA:23444]

Pathway: pyruvate fermentation to lactate (fermentation) in Acetatifactor muris.
